A KEGG organism pathway
Organism: Lentisphaera profundi (Prokaryotes > Bacteria > Lentisphaerota > Lentisphaera)
Derived from the reference map by orthology, which does not show that the pathway is active here.
Only part of this genome's gene assignments is listed here.

[Reactions]
- 2,5-Dichloro-carboxymethylenebut-2-en-4-olide => 2,5-Dichloro-4-oxohex-2-enedioate. 2,5-Dichloro-carboxymethylenebut-2-en-4-olide + H2O <=> 2,5-Dichloro-4-oxohex-2-enedioate (R06835, EC 3.1.1.45). Catalysed by carboxymethylenebutenolidase: PQO03_18915.
- cis-2-Chloro-4-carboxymethylenebut-2-en-1,4-olide => 2-Chloromaleylacetate. cis-2-Chloro-4-carboxymethylenebut-2-en-1,4-olide + H2O <=> 2-Chloromaleylacetate (R05511, EC 3.1.1.45). Catalysed by carboxymethylenebutenolidase: PQO03_18915.
- trans-4-Carboxymethylenebut-2-en-4-olide => 2-Maleylacetate. trans-4-Carboxymethylenebut-2-en-4-olide + H2O <=> 2-Maleylacetate (R06838, EC 3.1.1.45). Catalysed by carboxymethylenebutenolidase: PQO03_18915.
- cis-4-Carboxymethylenebut-2-en-4-olide => 2-Maleylacetate. cis-4-Carboxymethylenebut-2-en-4-olide + H2O <=> 2-Maleylacetate (R03893, EC 3.1.1.45). Catalysed by carboxymethylenebutenolidase: PQO03_18915.
- Protoanemonin => cis-Acetylacrylate. Protoanemonin + H2O <=> cis-Acetylacrylate (R05510, EC 3.1.1.45). Catalysed by carboxymethylenebutenolidase: PQO03_18915.
- 2,3,5-Trichlorodienelactone => 2,3,5-Trichloromaleylacetate. 2,3,5-Trichlorodienelactone + H2O <=> 2,3,5-Trichloromaleylacetate (R09136, EC 3.1.1.45). Catalysed by carboxymethylenebutenolidase: PQO03_18915.

Name of this pathway: Chlorocyclohexane and chlorobenzene degradation - Lentisphaera profundi
KEGG pathway lpro00361
Class: Metabolism > Xenobiotics biodegradation and metabolism
